Base excision repair - Streptomyces violaceusniger
KEGG pathway svl03410
Organism: Streptomyces violaceusniger (Prokaryotes > Bacteria > Actinomycetota > Streptomyces)
Derived from the reference map by orthology, which does not show that the pathway is active here.
Class: Genetic Information Processing > Replication and repair

Base excision repair (BER) is the predominant DNA damage repair pathway for the processing of small base lesions, derived from oxidation and alkylation damages. BER is normally defined as DNA repair initiated by lesion-specific DNA glycosylases and completed by either of the two sub-pathways: short-patch BER where only one nucleotide is replaced and long-patch BER where 2-13 nucleotides are replaced. Each sub-pathway of BER relies on the formation of protein complexes that assemble at the site of the DNA lesion and facilitate repair in a coordinated fashion. This process of complex formation appears to provide an increase in specificity and efficiency to the BER pathway, thereby facilitating the maintenance of genome integrity by preventing the accumulation of highly toxic repair intermediates.

Genes:
  Strvi_8996: endonuclease III [K10773; EC 3.2.2.-, 4.2.99.18]
  Strvi_5892: Uracil-DNA glycosylase [K03648; EC 3.2.2.27]
  Strvi_5579: Uracil-DNA glycosylase [K03648; EC 3.2.2.27]
  Strvi_0674: HhH-GPD family protein [K03575; EC 3.2.2.31]
  Strvi_6875: 3-methyladenine DNA glycosylase [K03652; EC 3.2.2.21]
  Strvi_1925: Formamidopyrimidine-DNA glycosylase [K10563; EC 3.2.2.23, 4.2.99.18]
  Strvi_3812: Formamidopyrimidine-DNA glycosylase catalytic domain protein [K10563; EC 3.2.2.23, 4.2.99.18]
  Strvi_3840: Formamidopyrimidine-DNA glycosylase catalytic domain protein [K10563; EC 3.2.2.23, 4.2.99.18]
  Strvi_2092: H2TH DNA-binding DNA glycosylase/AP lyase [K05522; EC 3.2.2.-, 4.2.99.18]
  Strvi_7919: H2TH DNA-binding DNA glycosylase/AP lyase [K05522; EC 3.2.2.-, 4.2.99.18]
  Strvi_1183: HhH-GPD family protein [K01247; EC 3.2.2.21]
  Strvi_2490: DNA repair protein and transcriptional regulator, AraC family [K13529; EC 3.2.2.21]
  Strvi_5019: DNA repair protein and transcriptional regulator, AraC family [K13529; EC 3.2.2.21]
  Strvi_1461: DNA-3-methyladenine glycosylase I [K01246; EC 3.2.2.20]
  Strvi_3518: Uracil-DNA glycosylase superfamily [K03649; EC 3.2.2.28]
  Strvi_0751: phage SPO1 DNA polymerase-related protein [K21929; EC 3.2.2.27]
  Strvi_3872: Uracil-DNA glycosylase superfamily [K21929; EC 3.2.2.27]
  Strvi_2458: exodeoxyribonuclease III Xth [K01142; EC 3.1.11.2]
  Strvi_1110: exodeoxyribonuclease III Xth [K01142; EC 3.1.11.2]
  Strvi_7195: endonuclease 4 [K01151; EC 3.1.21.2]
  Strvi_7075: DNA polymerase I [K02335; EC 2.7.7.7]
  Strvi_1850: DNA ligase [K01972; EC 6.5.1.2]
